A KEGG organism pathway
Organism: Chlamydia caviae (Prokaryotes > Bacteria > Chlamydiota > Chlamydia)
Genes are placed on KEGG's reference pathway by orthology. The organism may not use every step.

Reactions
- [Dihydrolipoyllysine-residue succinyltransferase] S-glutaryldihydrolipoyllysine => Glutaryl-CoA. Glutaryl-CoA + Enzyme N6-(dihydrolipoyl)lysine <=> CoA + [Dihydrolipoyllysine-residue succinyltransferase] S-glutaryldihydrolipoyllysine (R02571, EC 2.3.1.61). Catalysed by 2-oxoglutarate dehydrogenase E2 component (dihydrolipoamide succinyltransferase): CCA_00218, sucB (CCA_00421).
- Enzyme N6-(dihydrolipoyl)lysine => Enzyme N6-(lipoyl)lysine. Enzyme N6-(dihydrolipoyl)lysine + NAD+ <=> Enzyme N6-(lipoyl)lysine + NADH + H+ (R07618, EC 1.8.1.4). Catalysed by dihydrolipoyl dehydrogenase: CCA_00933.

Name of this pathway: Lysine degradation - Chlamydia caviae
KEGG pathway cca00310
Class: Metabolism > Amino acid metabolism
